pyrimidine deoxyribonucleotides de novo biosynthesis III in Hypericibacter adhaerens
Subsystem of Hypericibacter-adhaerens (paromita98/RECONSTRUCTION-OF-GENOME-SCALE-METABOLIC-MODEL), a genome-scale metabolic model of Hypericibacter adhaerens. It holds 49 reactions and 20 genes.

reaction | equation | compartment | EC | gene rule | PMID
rxn00062_c0: ATP phosphohydrolase (protein-secreting) | H2O + ATP -> Phosphate + H+ + ADP | cytosol | 7.1.2.2, 3.6.3.14 | NZ_CP042582_1_5217949_5216423 or NZ_CP042582_1_1174458_1175528 or NZ_CP042582_1_1185364_1184279 or NZ_CP042582_1_1493488_1494483 or NZ_CP042582_1_2163517_2164590 or NZ_CP042582_1_2177406_2176384 or NZ_CP042582_1_2292031_2292870 or NZ_CP042582_1_2459916_2458855 or NZ_CP042582_1_2898009_2897002 or NZ_CP042582_1_3239736_3238672 or NZ_CP042582_1_3393399_3392464 or NZ_CP042582_1_3405335_3406087 or NZ_CP042582_1_4635718_4634663 or NZ_CP042582_1_4856798_4857874 or NZ_CP042582_1_5208186_5207281 or NZ_CP042582_1_5802232_5801198 | -
rxn00076_c0: NAD+ phosphohydrolase | H2O + NAD -> 2 H+ + AMP + Nicotinamide ribonucleotide | cytosol | 3.6.1.9, 3.6.1.19 | NZ_CP042582_1_4127398_4126841 or NZ_CP042582_1_5857765_5857316 | -
rxn00107_c0: ATP:2'-deoxy-5-hydroxymethylcytidine-5'-diphosphate phosphotransferase | ATP + 2'-Deoxy-5-hydroxymethylcytidine-5'-diphosphate <-> ADP + 2'-Deoxy-5-hydroxymethylcytidine-5'-triphosphate | cytosol | 2.7.4.6 | NZ_CP042582_1_3481555_3481136 | -
rxn00117_c0: ATP:UDP phosphotransferase | ATP + UDP <-> ADP + UTP | cytosol | 2.7.4.6 | NZ_CP042582_1_3481555_3481136 | -
rxn00120_c0: UTP phosphohydrolase | H2O + UTP -> Phosphate + H+ + UDP | cytosol | 3.6.1.15 | - | -
rxn00463_c0: Uridine triphosphate pyrophosphohydrolase | H2O + UTP -> PPi + 2 H+ + UMP | cytosol | 3.6.1.9, 3.6.1.19 | NZ_CP042582_1_4127398_4126841 or NZ_CP042582_1_5857765_5857316 | -
rxn00121_c0: FAD nucleotidohydrolase | H2O + FAD -> 2 H+ + AMP + FMN | cytosol | 3.6.1.9, 3.6.1.19 | NZ_CP042582_1_4127398_4126841 or NZ_CP042582_1_5857765_5857316 | -
rxn00212_c0: UDP-glucose glucophosphohydrolase | H2O + UDP-glucose -> 2 H+ + UMP + Glucose-1-phosphate | cytosol | 3.6.1.9, 3.6.1.19 | NZ_CP042582_1_4127398_4126841 or NZ_CP042582_1_5857765_5857316 | -
rxn00237_c0: ATP:GDP phosphotransferase | ATP + GDP <-> ADP + GTP | cytosol | 2.7.4.6 | NZ_CP042582_1_3481555_3481136 | -
rxn00241_c0: GTP phosphohydrolase (vesicle-releasing) | H2O + GTP -> Phosphate + H+ + GDP | cytosol | 3.6.1.15 | - | -
rxn00301_c0: GTP diphosphohydrolase (diphosphate-forming) | H2O + GTP -> PPi + 2 H+ + GMP | cytosol | 3.6.1.9, 3.6.1.19 | NZ_CP042582_1_4127398_4126841 or NZ_CP042582_1_5857765_5857316 | -
rxn00359_c0: 3'-phosphoadenylyl-sulfate sulfohydrolase | H2O + 3-phosphoadenylylsulfate -> 2 H+ + Adenosine 3-5-bisphosphate + Sulfate | cytosol | 3.6.1.9, 3.6.1.19 | NZ_CP042582_1_4127398_4126841 or NZ_CP042582_1_5857765_5857316 | -
rxn00436_c0: Thiamin diphosphate phosphohydrolase | H2O + TPP -> Phosphate + 2 H+ + Thiamine phosphate | cytosol | 3.6.1.15 | - | -
rxn01962_c0: XTP pyrophosphohydrolase | H2O + XTP -> PPi + 2 H+ + XMP | cytosol | 3.6.1.9, 3.6.1.19 | NZ_CP042582_1_4127398_4126841 or NZ_CP042582_1_5857765_5857316 | -
rxn02154_c0: Deamino-NAD+ nucleotidohydrolase | H2O + Deamido-NAD -> 2 H+ + AMP + Nicotinate ribonucleotide | cytosol | 3.6.1.9, 3.6.1.19 | NZ_CP042582_1_4127398_4126841 or NZ_CP042582_1_5857765_5857316 | -
rxn02176_c0: Dephospho-CoA nucleotidohydrolase | H2O + Dephospho-CoA -> 2 H+ + AMP + Phosphopantetheine | cytosol | 3.6.1.9, 3.6.1.19 | NZ_CP042582_1_4127398_4126841 or NZ_CP042582_1_5857765_5857316 | -
rxn05763_c0: Dinucleotide nucleotidohydrolase | H2O + Dinucleotide -> 2 Mononucleotide | cytosol | 3.6.1.9, 3.6.1.19 | NZ_CP042582_1_4127398_4126841 or NZ_CP042582_1_5857765_5857316 | -
rxn09012_c0: nucleoside-triphosphatase (XTP) | H2O + XTP -> Phosphate + H+ + XDP | cytosol | 3.6.1.15 | - | -
rxn11771_c0: inosine triphosphate pyrophosphatase | H2O + 6-Thioinosine-5'-triphosphate -> PPi + H+ + 6-Thioinosine 5'-monophosphate | cytosol | 3.6.1.9, 3.6.1.19 | NZ_CP042582_1_4127398_4126841 or NZ_CP042582_1_5857765_5857316 | -
rxn00238_c0: ATP:nucleoside-diphosphate phosphotransferase | ATP + NDP <-> ADP + NTP | cytosol | 2.7.4.6 | NZ_CP042582_1_3481555_3481136 | -
rxn01666_c0: NTP phosphohydrolase | H2O + NTP -> Phosphate + H+ + NDP | cytosol | 3.6.1.15 | - | -
rxn00408_c0: CTP phosphohydrolase | H2O + CTP -> Phosphate + H+ + CDP | cytosol | 3.6.1.15 | - | -
rxn00409_c0: ATP:CDP phosphotransferase | ATP + CDP <-> ADP + CTP | cytosol | 2.7.4.6 | NZ_CP042582_1_3481555_3481136 | -
rxn06076_c0: 2'-Deoxycytidine diphosphate:oxidized-thioredoxin 2'-oxidoreductase | CDP + trdrd -> H2O + dCDP + trdox | cytosol | 1.17.4.1 | - | -
rxn01673_c0: ATP:dCDP phosphotransferase | ATP + dCDP <-> ADP + dCTP | cytosol | 2.7.4.6 | NZ_CP042582_1_3481555_3481136 | -
rxn10584_c0: nucleoside triphosphate phosphohydrolase | H2O + dCTP -> Phosphate + H+ + dCDP | cytosol | 3.6.1.15 | - | -
rxn06641_c0: 2'-Deoxyribonucleoside diphosphate:oxidized-thioredoxin 2'-oxidoreductase | H2O + trdox + 2'-Deoxyribonucleoside diphosphate <-> trdrd + Ribonucleoside diphosphate | cytosol | 1.17.4.1 | - | -
rxn05231_c0: 2'-Deoxyadenosine 5'-diphosphate:oxidized-thioredoxin 2'-oxidoreductase | ADP + trdrd -> H2O + dADP + trdox | cytosol | 1.17.4.1 | - | -
rxn00839_c0: ATP:dADP phosphotransferase | ATP + dADP <-> ADP + dATP | cytosol | 2.7.4.6 | NZ_CP042582_1_3481555_3481136 | -
rxn10583_c0: nucleoside triphosphate phosphohydrolase | H2O + dATP -> Phosphate + H+ + dADP | cytosol | 3.6.1.15 | - | -
rxn05233_c0: 2'-Deoxyguanosine 5'-diphosphate:oxidized-thioredoxin 2'-oxidoreductase | GDP + trdrd -> H2O + dGDP + trdox | cytosol | 1.17.4.1 | - | -
rxn01353_c0: ATP:dGDP phosphotransferase | ATP + dGDP <-> ADP + dGTP | cytosol | 2.7.4.6 | NZ_CP042582_1_3481555_3481136 | -
rxn01351_c0: 2'-Deoxyguanosine 5'-triphosphate diphosphohydrolase | H2O + dGTP -> PPi + 2 H+ + dGMP | cytosol | 3.6.1.9, 3.6.1.19 | NZ_CP042582_1_4127398_4126841 or NZ_CP042582_1_5857765_5857316 | -
rxn09516_c0: nucleoside triphosphate phosphohydrolase | H2O + dGTP -> Phosphate + H+ + dGDP | cytosol | 3.6.1.15 | - | -
rxn06075_c0: 2'-Deoxyuridine 5'-diphosphate:oxidized-thioredoxin 2'-oxidoreductase | UDP + trdrd -> H2O + dUDP + trdox | cytosol | 1.17.4.1 | - | -
rxn01517_c0: ATP:dUMP phosphotransferase | H+ + ATP + dUMP <-> ADP + dUDP | cytosol | 2.7.4.12, 2.7.4.13, 2.7.4.9 | - | -
rxn01678_c0: ATP:dUDP phosphotransferase | ATP + dUDP <-> ADP + dUTP | cytosol | 2.7.4.6 | NZ_CP042582_1_3481555_3481136 | -
rxn01519_c0: dUTP nucleotidohydrolase | H2O + dUTP -> PPi + 2 H+ + dUMP | cytosol | 3.6.1.9, 3.6.1.19 | NZ_CP042582_1_4127398_4126841 or NZ_CP042582_1_5857765_5857316 | -
rxn04464_c0: 5,10-methylenetetrahydrofolate,NADPH:dUMP C-methyltransferase | 5-10-Methylenetetrahydrofolate + FADH2 + dUMP -> H+ + FAD + Tetrahydrofolate + dTMP | cytosol | 2.1.1.148 | NZ_CP042582_1_1364642_1365412 | -
rxn01513_c0: ATP:dTMP phosphotransferase | H+ + ATP + dTMP <-> ADP + dTDP | cytosol | 2.7.4.12, 2.7.4.13, 2.7.4.9 | - | -
rxn01512_c0: ATP:dTDP phosphotransferase | ATP + dTDP <-> ADP + TTP | cytosol | 2.7.4.6 | NZ_CP042582_1_3481555_3481136 | -
rxn38189_c0: NUCLEOSIDE-TRIPHOSPHATASE-RXN | H2O + TTP -> Phosphate + H+ + dTDP | cytosol | 3.6.1.15 | - | -
rxn01677_c0: dUTP nucleotidohydrolase | H2O + dUTP -> Phosphate + H+ + dUDP | cytosol | 3.6.1.15 | - | -
rxn00513_c0: ITP phosphohydrolase | H2O + ITP -> Phosphate + H+ + IDP | cytosol | 3.6.1.15 | - | -
rxn00515_c0: ATP:IDP phosphotransferase | ATP + IDP <-> ADP + ITP | cytosol | 2.7.4.6 | NZ_CP042582_1_3481555_3481136 | -
rxn00514_c0: Inosine 5'-triphosphate pyrophosphohydrolase | H2O + ITP -> PPi + 2 H+ + IMP | cytosol | 3.6.1.9, 3.6.1.19 | NZ_CP042582_1_4127398_4126841 or NZ_CP042582_1_5857765_5857316 | -
rxn02517_c0: ATP:dIDP phosphotransferase | ATP + dIDP <-> ADP + dITP | cytosol | 2.7.4.6 | NZ_CP042582_1_3481555_3481136 | -
rxn02518_c0: 2'-Deoxyinosine-5'-triphosphate pyrophosphohydrolase | H2O + dITP -> PPi + 2 H+ + dIMP | cytosol | 3.6.1.9, 3.6.1.19 | NZ_CP042582_1_4127398_4126841 or NZ_CP042582_1_5857765_5857316 | -
rxn09011_c0: nucleoside-triphosphatase (dITP) | H2O + dITP -> Phosphate + H+ + dIDP | cytosol | 3.6.1.15 | - | -

Genes: NZ_CP042582_1_5217949_5216423, NZ_CP042582_1_1174458_1175528, NZ_CP042582_1_1185364_1184279, NZ_CP042582_1_1493488_1494483, NZ_CP042582_1_2163517_2164590, NZ_CP042582_1_2177406_2176384, NZ_CP042582_1_2292031_2292870, NZ_CP042582_1_2459916_2458855, NZ_CP042582_1_2898009_2897002, NZ_CP042582_1_3239736_3238672, NZ_CP042582_1_3393399_3392464, NZ_CP042582_1_3405335_3406087, NZ_CP042582_1_4635718_4634663, NZ_CP042582_1_4856798_4857874, NZ_CP042582_1_5208186_5207281, NZ_CP042582_1_5802232_5801198, NZ_CP042582_1_4127398_4126841, NZ_CP042582_1_5857765_5857316, NZ_CP042582_1_3481555_3481136, NZ_CP042582_1_1364642_1365412